MapMan bin: Vesicle trafficking > ER export trafficking > protein cargo receptor activities > P24 GPI-anchor protein cargo receptor complex > component p24-delta
Species: Saccharum spontaneum
Database: MapMan bin assignment (PLAZA 5.0)
Identifier: 22.1.2.1.2
Parent bin: Vesicle trafficking > ER export trafficking > protein cargo receptor activities > P24 GPI-anchor protein cargo receptor complex

Genes assigned to this bin (18):
- Sspon.04G0022380-1B
- Sspon.02G0002930-2D
- Sspon.02G0002930-1A
- Sspon.08G0011930-1P
- Sspon.08G0011930-3D
- Sspon.02G0013510-1A
- Sspon.02G0013510-2B
- Sspon.01G0010740-3C
- Sspon.08G0011930-2C
- Sspon.08G0015780-1A
- Sspon.08G0011930-1A
- Sspon.02G0033610-2C
- Sspon.02G0033610-1B
- Sspon.01G0008680-1P
- Sspon.02G0013510-3C
- Sspon.01G0010740-1A
- Sspon.04G0022380-2D
- Sspon.01G0010740-2B
